One subsystem of EMBL GEMs Lampropedia hyalina DSM 16112, a genome-scale metabolic model of Lampropedia hyalina DSM 16112: 24 reactions and 24 genes.
The model file names no subsystems; reactions are grouped by the subsystem or pathway that their identifiers have in BiGG, VMH, KEGG or MetaCyc, so a group may be only a fragment of its pathway.

- L-Aspartate + GTP + IMP -> N6-(1,2-Dicarboxyethyl)-AMP + GDP + 2 H+ + Phosphate in the cytosol. Adenylosuccinate synthase (EC 6.3.4.4), encoded by WP_073353165.1.
- N6-(1,2-Dicarboxyethyl)-AMP <-> AMP + Fumarate in the cytosol. Adenylsuccinate lyase (EC 4.3.2.2), encoded by WP_073357258.1.
- (S)-2-[5-Amino-1-(5-phospho-D-ribosyl)imidazole-4-carboxamido]succinate <-> 5-Amino-1-(5-Phospho-D-ribosyl)imidazole-4-carboxamide + Fumarate in the cytosol. Adenylosuccinate lyase (EC 4.3.2.2), encoded by WP_073357258.1.
- 10-Formyltetrahydrofolate + 5-Amino-1-(5-Phospho-D-ribosyl)imidazole-4-carboxamide <-> 5-Formamido-1-(5-phospho-D-ribosyl)imidazole-4-carboxamide + 5,6,7,8-Tetrahydrofolate in the cytosol. Phosphoribosylaminoimidazolecarboxamide formyltransferase (EC 2.1.2.3), encoded by WP_073356145.1.
- H2O + IMP <-> 5-Formamido-1-(5-phospho-D-ribosyl)imidazole-4-carboxamide in the cytosol. IMP cyclohydrolase (EC 3.5.4.10), encoded by WP_073356145.1.
- 10-Formyltetrahydrofolate + N1-(5-Phospho-D-ribosyl)glycinamide <-> N2-Formyl-N1-(5-phospho-D-ribosyl)glycinamide + H+ + 5,6,7,8-Tetrahydrofolate in the cytosol. Phosphoribosylglycinamide formyltransferase (EC 2.1.2.2), encoded by WP_073354015.1.
- ATP + N2-Formyl-N1-(5-phospho-D-ribosyl)glycinamide + L-Glutamine + H2O -> ADP + 2-(Formamido)-N1-(5-phospho-D-ribosyl)acetamidine + L-Glutamate + H+ + Phosphate in the cytosol. Phosphoribosylformylglycinamidine synthase (EC 6.3.5.3), encoded by WP_073355984.1.
- ATP + 2-(Formamido)-N1-(5-phospho-D-ribosyl)acetamidine -> ADP + 5-amino-1-(5-phospho-D-ribosyl)imidazole + 2 H+ + Phosphate in the cytosol. Phosphoribosylaminoimidazole synthase (EC 6.3.3.1), encoded by WP_073356478.1.
- 5-amino-1-(5-phospho-D-ribosyl)imidazole + ATP + Bicarbonate -> 5-phosphoribosyl-5-carboxyaminoimidazole + ADP + H+ + Phosphate in the cytosol. Phosphoribosylaminoimidazole carboxylase (EC 6.3.4.18), encoded by WP_073356663.1.
- 5-amino-1-(5-phospho-D-ribosyl)imidazole-4-carboxylate <-> 5-phosphoribosyl-5-carboxyaminoimidazole in the cytosol. Phosphoribosylaminoimidazole carboxylase (mutase rxn) (EC 5.4.99.18), encoded by WP_073356646.1.
- L-Aspartate + Carbamoyl phosphate -> N-Carbamoyl-L-aspartate + H+ + Phosphate in the cytosol. Aspartate carbamoyltransferase (EC 2.1.3.2), encoded by WP_073354467.1.
- (S)-Dihydroorotate + H2O <-> N-Carbamoyl-L-aspartate + H+ in the cytosol. Dihydroorotase (EC 3.5.2.3), encoded by WP_073354295.1 or WP_073356771.1.
- ATP + L-Glutamine + H2O + UTP -> ADP + CTP + L-Glutamate + 2 H+ + Phosphate in the cytosol. CTP synthase (glutamine) (EC 6.3.4.2), encoded by WP_073355287.1.
- (S)-Dihydroorotate + Ubiquinone-8 -> Orotate + Ubiquinol-8 in the cytosol. Dihydoorotic acid dehydrogenase (quinone8), encoded by WP_073355307.1 or WP_073355454.1.
- Orotidine 5'-phosphate + Diphosphate <-> Orotate + 5-Phospho-alpha-D-ribose 1-diphosphate in the cytosol. Orotate phosphoribosyltransferase (EC 2.4.2.10), encoded by WP_073354509.1.
- L-Glutamine + H2O + 5-Phospho-alpha-D-ribose 1-diphosphate -> L-Glutamate + Diphosphate + 5-Phospho-beta-D-ribosylamine in the cytosol. Glutamine phosphoribosyldiphosphate amidotransferase (EC 2.4.2.14), encoded by WP_073353735.1 or WP_073355963.1.
- ATP + Glycine + 5-Phospho-beta-D-ribosylamine <-> ADP + N1-(5-Phospho-D-ribosyl)glycinamide + H+ + Phosphate in the cytosol. Phosphoribosylglycinamide synthase (EC 6.3.4.13), encoded by WP_073353253.1.
- (S)-Dihydroorotate + Menaquinone 8 -> Menaquinol 8 + Orotate in the cytosol. Dihydroorotic acid (menaquinone-8), encoded by WP_073355307.1 or WP_073355454.1.
- (S)-Dihydroorotate + O2 -> Hydrogen peroxide + Orotate in the cytosol. Dihydoorotic acid dehydrogenase  irreversible (EC 1.3.99.11), encoded by WP_073355307.1 or WP_073355454.1.
- H2O + IMP + NAD+ -> H+ + NADH + Xanthosine 5'-phosphate in the cytosol. IMP dehydrogenase (EC 1.1.1.205), encoded by WP_073355373.1 or WP_073355725.1.
- ATP + Ammonium + Xanthosine 5'-phosphate -> AMP + GMP + 2 H+ + Diphosphate in the cytosol. GMP synthase (EC 6.3.5.2), encoded by WP_084523035.1.
- ATP + L-Glutamine + H2O + Xanthosine 5'-phosphate -> AMP + L-Glutamate + GMP + 2 H+ + Diphosphate in the cytosol. GMP synthase (EC 6.3.5.2), encoded by WP_073355721.1 or WP_084523035.1.
- H+ + Orotidine 5'-phosphate -> CO2 + UMP in the cytosol. Orotidine-5'-phosphate decarboxylase (EC 4.1.1.23), encoded by WP_073355904.1.
- 5-amino-1-(5-phospho-D-ribosyl)imidazole-4-carboxylate + L-Aspartate + ATP -> (S)-2-[5-Amino-1-(5-phospho-D-ribosyl)imidazole-4-carboxamido]succinate + ADP + H+ + Phosphate in the cytosol. Phosphoribosylaminoimidazolesuccinocarboxamide synthase (EC 6.3.2.6), encoded by WP_073357096.1.

Subsystem: Purine and Pyrimidine Biosynthesis